# C5-Branched dibasic acid metabolism - Methyloligella sp. GL2
KEGG pathway metg00660
Organism: Methyloligella sp. GL2 (Prokaryotes > Bacteria > Alphaproteobacteria > Methyloligella)
Projected from a reference pathway through KEGG orthologs, so not all of it need apply to this organism.
Class: Metabolism > Carbohydrate metabolism

## Isoleucine biosynthesis, pyruvate => 2-oxobutanoate (module M00535, partly present)
Step 1: Pyruvate => (R)-2-Methylmalate. Reaction R07399. No gene is listed for this step.
Step 2: (R)-2-Methylmalate <=> 2-Methylmaleate. (R)-2-Methylmalate <=> 2-Methylmaleate + H2O (R03896, EC 4.2.1.35). Catalysed by 3-isopropylmalate/(R)-2-methylmalate dehydratase large subunit: leuC (HT051_02430); 3-isopropylmalate/(R)-2-methylmalate dehydratase small subunit: leuD (HT051_02405).
Step 3: 2-Methylmaleate <=> D-erythro-3-Methylmalate. 2-Methylmaleate + H2O <=> D-erythro-3-Methylmalate (R03898, EC 4.2.1.35). Catalysed by 3-isopropylmalate/(R)-2-methylmalate dehydratase large subunit: leuC; 3-isopropylmalate/(R)-2-methylmalate dehydratase small subunit: leuD.
Step 4: D-erythro-3-Methylmalate <=> 2-Oxobutanoate. 2-Oxobutanoate + CO2 + NADH + H+ <=> D-erythro-3-Methylmalate + NAD+ (R00994, EC 1.1.1.85). Catalysed by 3-isopropylmalate dehydrogenase: leuB (HT051_02395).

## Further reactions
Pyruvate => (S)-2-Acetolactate. (S)-2-Acetolactate + CO2 <=> 2 Pyruvate (R00226, EC 2.2.1.6). Catalysed by acetolactate synthase I/II/III large subunit: HT051_11210; acetolactate synthase I/III small subunit: ilvN (HT051_11195).
Propanoyl-CoA + Glyoxylate <=> L-erythro-3-Methylmalyl-CoA (R00934, EC 4.1.3.24). Catalysed by malyl-CoA/(S)-citramalyl-CoA lyase: HT051_02845.
L-erythro-3-Methylmalyl-CoA <=> 2-Methylfumaryl-CoA. L-erythro-3-Methylmalyl-CoA <=> 2-Methylfumaryl-CoA + H2O (R05076, EC 4.2.1.148). Catalysed by 2-methylfumaryl-CoA hydratase: HT051_02330.
Itaconate <=> Itaconyl-CoA. ATP + Itaconate + CoA <=> ADP + Orthophosphate + Itaconyl-CoA (R02404, EC 6.2.1.5). Catalysed by succinyl-CoA synthetase alpha subunit: sucD (HT051_02255); succinyl-CoA synthetase beta subunit: sucC (HT051_02260).
(3S)-Citramalyl-CoA <=> Pyruvate. (3S)-Citramalyl-CoA <=> Acetyl-CoA + Pyruvate (R00237, EC 4.1.3.25). Catalysed by malyl-CoA/(S)-citramalyl-CoA lyase: HT051_02845.
